A KEGG organism pathway
Organism: Streptomyces chengbuensis (Prokaryotes > Bacteria > Actinomycetota > Streptomyces)
Projected from a reference pathway through KEGG orthologs, so not all of it need apply to this organism.

[Reactions]
- Perillyl aldehyde => Perillic acid. Perillyl aldehyde + H2O + NAD+ <=> Perillic acid + NADH + H+ (R06366, EC 1.2.1.3). Catalysed by aldehyde dehydrogenase (NAD+): QRN89_03795, QRN89_06690, QRN89_10310, QRN89_19445, QRN89_21715.
- Limonene-1,2-epoxide => Limonene-1,2-diol. Limonene-1,2-epoxide + H2O <=> Limonene-1,2-diol (R05784, EC 3.3.2.8). Catalysed by limonene-1,2-epoxide hydrolase: QRN89_00275.
- (4S)-Limonene-1,2-epoxide => (1R,2R,4S)-Limonene-1,2-diol. (4S)-Limonene-1,2-epoxide + H2O <=> (1R,2R,4S)-Limonene-1,2-diol (R09387, EC 3.3.2.8). Catalysed by limonene-1,2-epoxide hydrolase: QRN89_00275.

The pathway described above: Limonene and pinene degradation - Streptomyces chengbuensis
KEGG pathway sche00903
Class: Metabolism > Metabolism of terpenoids and polyketides
